EMBL GEMs Acidovorax wautersii DSM 27981: Alanine and Aspartate Metabolism
Organism: Acidovorax wautersii DSM 27981
9 reactions and 13 genes.
The model file names no subsystems; reactions are grouped by the subsystem or pathway that their identifiers have in BiGG, VMH, KEGG or MetaCyc, so a group may be only a fragment of its pathway.

1. Alanine racemase, EC 5.1.1.1
   L-Alanine ⇌ D-Alanine  (cytosol)
   Genes: WP_092937939.1

2. D-Amino acid dehydrogenase, EC 1.4.99.1
   D-Alanine + FAD + H2O → FADH2 + Ammonium + Pyruvate  (cytosol)
   Genes: WP_092937859.1 or WP_092941511.1

3. L-alanine transaminase, EC 2.6.1.2
   2-Oxoglutarate + L-Alanine ⇌ L-Glutamate + Pyruvate  (cytosol)
   Genes: WP_092936870.1 or WP_092937172.1 or WP_092939140.1

4. Aspartate transaminase, EC 2.6.1.1
   2-Oxoglutarate + L-Aspartate ⇌ L-Glutamate + Oxaloacetate  (cytosol)
   Genes: WP_092936870.1 or WP_092937172.1 or WP_092939021.1 or WP_092939140.1 or WP_092942125.1

5. E L-alanine-alpha-keto acid aminotransferase, EC 2.6.1.12
   L-Alanine + Oxaloacetate ⇌ L-Aspartate + Pyruvate  (cytosol)
   Genes: WP_092941650.1

6. L-aspartate oxidase, EC 1.4.3.2
   L-Aspartate + H2O + O2 → Hydrogen peroxide + Ammonium + Oxaloacetate  (cytosol)
   Genes: WP_092938405.1

7. Aspartate semialdehyde dehydrogenase  irreversible, EC 1.2.1.11
   4-Phospho-L-aspartate + H+ + NADPH → L-Aspartate 4-semialdehyde + NADP+ + Phosphate  (cytosol)
   Genes: WP_092939184.1

8. L-asparaginase, EC 3.5.1.38
   L-Asparagine + H2O → L-Aspartate + Ammonium  (cytosol)
   Genes: WP_092936591.1

9. L-asparaginase, EC 3.5.1.38
   L-Asparagine + H2O → L-Aspartate + Ammonium  (periplasm)
   Genes: WP_092936468.1

Genes: WP_092937939.1, WP_092936870.1, WP_092937172.1, WP_092939140.1, WP_092939184.1, WP_092936591.1, WP_092936468.1, WP_092938405.1, WP_092939021.1, WP_092942125.1, WP_092941650.1, WP_092937859.1, WP_092941511.1